MapMan bin: Lipid metabolism > lipid trafficking > endoplasmic reticulum-plasma membrane lipid transfer
Species: Utricularia gibba
Database: MapMan bin assignment (PLAZA 5.0)
Identifier: 5.8.1
Parent bin: Lipid metabolism > lipid trafficking
Child terms with annotated genes: Lipid metabolism > lipid trafficking > endoplasmic reticulum-plasma membrane lipid transfer > endoplasmic reticulum-plasma membrane tethering protein (SYTa/b/c) (4)

Lipid metabolism > lipid trafficking > endoplasmic reticulum-plasma membrane lipid transfer > endoplasmic reticulum-plasma membrane tethering protein (SYTa/b/c) (4):
unitig_0.g2086, unitig_0.g822, unitig_578.g16387, unitig_747.g21530
